5-phospho-alpha-D-ribose 1-diphosphate biosynthesis in Alkanindiges hydrocarboniclasticus

Class: Metabolic intermediate biosynthesis. Proteins placed by automatic annotation (unreviewed entries).

Sub-pathway: 5-phospho-alpha-D-ribose 1-diphosphate from D-ribose 5-phosphate (route I)
Step 1 of 1: ribose-phosphate diphosphokinase (EC 2.7.6.1). Genes: prs (BKE30_10215, A0A1S8CSP7)
  D-ribose 5-phosphate + ATP = 5-phospho-alpha-D-ribose 1-diphosphate + AMP + H(+) [RHEA:15609]
